Organism: Coccidioides immitis RS. Proteins placed by automatic annotation (unreviewed entries).

Sub-pathway: D-xylulose 5-phosphate from L-arabinose (fungal route)
Step 4 of 5: D-xylulose reductase (EC 1.1.1.9). Genes: CIMG_07715 (J3K3Z0)
  xylitol + NAD(+) = D-xylulose + NADH + H(+) [RHEA:20433]

Pathway: L-arabinose degradation via L-arabinitol (carbohydrate degradation) in Coccidioides immitis RS.
